Organism: Spirodela polyrhiza
Source: MapMan bin assignment (PLAZA 5.0)

Genes assigned to this bin (2):
- Spipo14G0023200
- Spipo26G0017800

MapMan bin: Phytohormone action > brassinosteroid > perception and signal transduction > scaffold protein (TTL)
Identifier: 11.3.2.5
Parent bin: Phytohormone action > brassinosteroid > perception and signal transduction
